Organism: Marilutibacter maris. Proteins placed by automatic annotation (unreviewed entries).

Member: thymidylate synthase (EC 2.1.1.45). Genes: thyA (C9I47_2454, A0A2U9T978)
  dUMP + (6R)-5,10-methylene-5,6,7,8-tetrahydrofolate = 7,8-dihydrofolate + dTMP [RHEA:12104]

Pathway: dTTP biosynthesis (pyrimidine metabolism) in Marilutibacter maris.
